A KEGG organism pathway
Organism: Mahella australiensis (Prokaryotes > Bacteria > Clostridia > Mahella)
Genes are placed on KEGG's reference pathway by orthology. The organism may not use every step.

Reaction sequence 1 (genes listed for only part of it)
(1) D-Glyceraldehyde 3-phosphate + Pyruvate <=> 1-Deoxy-D-xylulose 5-phosphate. Pyruvate + D-Glyceraldehyde 3-phosphate <=> 1-Deoxy-D-xylulose 5-phosphate + CO2 (R05636, EC 2.2.1.7). Catalysed by 1-deoxy-D-xylulose-5-phosphate synthase: Mahau_0790.
(2) 1-Deoxy-D-xylulose 5-phosphate => 2-C-Methyl-D-erythritol 4-phosphate. 2-C-Methyl-D-erythritol 4-phosphate + NADP+ <=> 1-Deoxy-D-xylulose 5-phosphate + NADPH + H+ (R05688, EC 1.1.1.267). Catalysed by 1-deoxy-D-xylulose-5-phosphate reductoisomerase: Mahau_1907.
(3) 2-C-Methyl-D-erythritol 4-phosphate => 4-(Cytidine 5'-diphospho)-2-C-methyl-D-erythritol. 2-C-Methyl-D-erythritol 4-phosphate + CTP <=> 4-(Cytidine 5'-diphospho)-2-C-methyl-D-erythritol + Diphosphate (R05633, EC 2.7.7.60). Catalysed by 2-C-methyl-D-erythritol 4-phosphate cytidylyltransferase / 2-C-methyl-D-erythritol 2,4-cyclodiphosphate synthase: 2-C-methyl-D-erythritol 2 (Mahau_1522).
(4) 4-(Cytidine 5'-diphospho)-2-C-methyl-D-erythritol => 2-Phospho-4-(cytidine 5'-diphospho)-2-C-methyl-D-erythritol. 4-(Cytidine 5'-diphospho)-2-C-methyl-D-erythritol + ATP <=> 2-Phospho-4-(cytidine 5'-diphospho)-2-C-methyl-D-erythritol + ADP (R05634, EC 2.7.1.148). Catalysed by 4-diphosphocytidyl-2-C-methyl-D-erythritol kinase: Mahau_2082.
(5) 2-Phospho-4-(cytidine 5'-diphospho)-2-C-methyl-D-erythritol => 2-C-Methyl-D-erythritol 2,4-cyclodiphosphate. 2-Phospho-4-(cytidine 5'-diphospho)-2-C-methyl-D-erythritol <=> 2-C-Methyl-D-erythritol 2,4-cyclodiphosphate + CMP (R05637, EC 4.6.1.12). Catalysed by 2-C-methyl-D-erythritol 4-phosphate cytidylyltransferase / 2-C-methyl-D-erythritol 2,4-cyclodiphosphate synthase: 2-C-methyl-D-erythritol 2.
(6) 2-C-Methyl-D-erythritol 2,4-cyclodiphosphate => 1-Hydroxy-2-methyl-2-butenyl 4-diphosphate. 2-C-Methyl-D-erythritol 2,4-cyclodiphosphate + 2 Reduced ferredoxin <=> 1-Hydroxy-2-methyl-2-butenyl 4-diphosphate + H2O + 2 Oxidized ferredoxin (R08689, EC 1.17.7.1). Catalysed by (E)-4-hydroxy-3-methylbut-2-enyl-diphosphate synthase: Mahau_1905. Alternatively: 1-Hydroxy-2-methyl-2-butenyl 4-diphosphate + H2O + Oxidized flavodoxin <=> 2-C-Methyl-D-erythritol 2,4-cyclodiphosphate + Reduced flavodoxin (R10859, EC 1.17.7.3). Catalysed by (E)-4-hydroxy-3-methylbut-2-enyl-diphosphate synthase: Mahau_1905.
(7) 1-Hydroxy-2-methyl-2-butenyl 4-diphosphate => Isopentenyl diphosphate. Reaction R05884. No gene is listed for this step.
(8) Isopentenyl diphosphate <=> Dimethylallyl diphosphate. Reaction R01123. No gene is listed for this step.

Reaction sequence 2
(1) Dimethylallyl diphosphate + Isopentenyl diphosphate => Geranyl diphosphate. Dimethylallyl diphosphate + Isopentenyl diphosphate <=> Diphosphate + Geranyl diphosphate (R01658, EC 2.5.1.1). Catalysed by geranylgeranyl diphosphate synthase, type II: Mahau_0788.
(2) Geranyl diphosphate + Isopentenyl diphosphate => trans,trans-Farnesyl diphosphate. Geranyl diphosphate + Isopentenyl diphosphate <=> Diphosphate + trans,trans-Farnesyl diphosphate (R02003, EC 2.5.1.10). Catalysed by geranylgeranyl diphosphate synthase, type II: Mahau_0788.
(3) trans,trans-Farnesyl diphosphate + Isopentenyl diphosphate => Geranylgeranyl diphosphate. trans,trans-Farnesyl diphosphate + Isopentenyl diphosphate <=> Diphosphate + Geranylgeranyl diphosphate (R02061, EC 2.5.1.29). Catalysed by geranylgeranyl diphosphate synthase, type II: Mahau_0788.

Further reactions
  trans-Anhydromevalonate 5-phosphate => Isopentenyl phosphate. trans-Anhydromevalonate 5-phosphate <=> Isopentenyl phosphate + CO2 (R12895, EC 4.1.1.126). Catalysed by flavin prenyltransferase: Mahau_2236.
  trans,trans-Farnesyl diphosphate => di-trans,poly-cis-Undecaprenyl diphosphate. trans,trans-Farnesyl diphosphate + 8 Isopentenyl diphosphate <=> di-trans,poly-cis-Undecaprenyl diphosphate + 8 Diphosphate (R06447, EC 2.5.1.31). Catalysed by undecaprenyl diphosphate synthase: Mahau_1910.

The pathway described above: Terpenoid backbone biosynthesis - Mahella australiensis
KEGG pathway mas00900
Class: Metabolism > Metabolism of terpenoids and polyketides
